Organism: Zea mays
Source: MapMan bin assignment (PLAZA 5.0)

Genes assigned to this bin (1):
- LOC100285692 (uncharacterized LOC100285692)

MapMan bin: Protein modification > phosphorylation > TKL protein kinase superfamily > RLCK-VIII receptor-like protein kinase families > receptor-like protein kinase (RLCK-VIII-sis)
Identifier: 18.4.1.38.2
Parent bin: Protein modification > phosphorylation > TKL protein kinase superfamily > RLCK-VIII receptor-like protein kinase families
